Heme biosynthesis in Alkalitalea saponilacus SCBZ-SP2

Genome GCF_002201795.1 (Bacteroidota); 13 of 14 orthologous groups present.

- GlnS, Glutamyl-tRNA synthetase (COG0008; EC 6.1.1.17): CDL62_RS09795 (WP_232468279.1, 510 aa), CDL62_RS10020 (WP_232468281.1, 593 aa)
  tRNA(Glu) + L-glutamate + ATP = L-glutamyl-tRNA(Glu) + AMP + diphosphate
- HemA, Glutamyl-tRNA reductase (COG0373; EC 1.2.1.70): CDL62_RS00280 (WP_079558589.1, 416 aa)
  (S)-4-amino-5-oxopentanoate + tRNA(Glu) + NADP(+) = L-glutamyl-tRNA(Glu) + NADPH + H(+)
- HemL, Glutamate-1-semialdehyde aminotransferase (COG0001; EC 5.4.3.8): CDL62_RS00260 (WP_079558585.1, 424 aa)
  (S)-4-amino-5-oxopentanoate = 5-aminolevulinate
- HemB, Delta-aminolevulinic acid dehydratase (porphobilinogen synthase) (COG0113; EC 4.2.1.24): CDL62_RS00265 (WP_079558586.1, 323 aa)
  2 5-aminolevulinate = porphobilinogen + 2 H2O + H(+)
- HemC, Porphobilinogen deaminase (COG0181; EC 2.5.1.61): CDL62_RS00275 (WP_079558588.1, 309 aa)
  4 porphobilinogen + H2O = hydroxymethylbilane + 4 NH4(+)
- HemD, Uroporphyrinogen-III synthase (COG1587; EC 4.2.1.75): CDL62_RS00270 (WP_159450011.1, 240 aa), CDL62_RS02855 (WP_079558050.1, 467 aa), CDL62_RS08190 (WP_079556961.1, 248 aa)
  hydroxymethylbilane = uroporphyrinogen III + H2O
- HemE, Uroporphyrinogen-III decarboxylase (COG0407; EC 4.1.1.37): CDL62_RS00255 (WP_079558584.1, 340 aa), CDL62_RS18430 (WP_079558742.1, 353 aa)
  uroporphyrinogen III + 4 H(+) = coproporphyrinogen III + 4 CO2
- HemF, Coproporphyrinogen III oxidase, oxygen-dependent (COG0408; EC 1.3.3.3): CDL62_RS01835 (WP_079557243.1, 298 aa)
  coproporphyrinogen III + O2 + 2 H(+) = protoporphyrinogen IX + 2 CO2 + 2 H2O
- HemN, Coproporphyrinogen III oxidase, SAM-dependent (COG0635; EC 1.3.98.3): CDL62_RS00340 (WP_079558599.1, 456 aa), CDL62_RS07810 (WP_079557043.1, 371 aa)
  coproporphyrinogen III + 2 S-adenosyl-L-methionine = protoporphyrinogen IX + 2 5'-deoxyadenosine + 2 L-methionine + 2 CO2
- FldA, Protoporphyrinogen IX dehydrogenase (menaquionone) (COG0716; EC 1.3.5.3): CDL62_RS11130 (WP_079556356.1, 166 aa), CDL62_RS16605 (WP_079556830.1, 170 aa)
  protoporphyrinogen IX + 3 a quinone = protoporphyrin IX + 3 a quinol
- HemY, Protoporphyrinogen IX oxidase (COG1232; EC 1.3.3.4): CDL62_RS00335 (WP_079558598.1, 456 aa)
  protoporphyrinogen IX + 3 O2 = protoporphyrin IX + 3 H2O2
- HemH, Protoheme ferro-lyase (ferrochelatase) (COG0276; EC 4.99.1.1): CDL62_RS01830 (WP_079557214.1, 339 aa)
- CysG2, Siroheme synthase (precorrin-2 oxidase/ferrochelatase domain) (COG1648; EC 1.3.1.76): CDL62_RS02850 (WP_079558049.1, 162 aa)
  precorrin-2 + NAD(+) = sirohydrochlorin + NADH + 2 H(+)
Not found in this genome: HemJ (COG1981)
